DNA replication in Nonlabens agnitus

Class: Genetic information processing. Proteins placed by automatic annotation (unreviewed entries).

Other members. Genes: BST86_10005 (A0A2S9WV84)
